# Redox homeostasis > enzymatic reactive oxygen scavenging > superoxide dismutase activities > iron superoxide dismutase (FSD)

Organism: Brachypodium distachyon
Source: MapMan bin assignment (PLAZA 5.0)

Genes assigned to this bin (2):
- LOC100826475 (superoxide dismutase [Fe] 2, chloroplastic)
- LOC100838250 (superoxide dismutase [Fe] 1, chloroplastic)

Identifier: 10.2.1.1
Parent bin: Redox homeostasis > enzymatic reactive oxygen scavenging > superoxide dismutase activities
